Efferocytosis - Phaseolus vulgaris (common bean)
KEGG pathway pvu04148
Organism: Phaseolus vulgaris (common bean) (Eukaryotes > Plants > Eudicots > Pea family)
The steps and any description are KEGG's general ones. This genome's genes are matched to them by orthology.
Class: Cellular Processes > Transport and catabolism

[Interactions and regulation (reference wiring, genes placed by orthology)]
- ALA3 group (ALA3, 137808583 [DRS2], 137818697 [DRS2], 137827157 [DRS2], 137834664 [DRS2]) binds 137816145 [TMEM30] group (137816145 [TMEM30], 137821230 [TMEM30], 137830080 [TMEM30], 137834977 [TMEM30], 137835951 [TMEM30]).
- ALA3 group changes state to Phosphatidylserine.
- MKK6 phosphorylates 137826514 [ERK].
- 137826514 [ERK] indirectly induces expression of ECA3.
- ARA6 group (ARA6, 137812880 [RAB5A], 137831638 [RAB5A], 137835964 [RAB5A]) binds SETH5 group (SETH5, VPS11, VCL1, ATVPS33, 137818247 [VPS3], 137835490 [VPS18]).
- S-Adenosyl-L-methionine activates 137831685 [DNMT3]/137831686 [DNMT3].
- 137831685 [DNMT3]/137831686 [DNMT3] indirectly inhibits IBR5.
- IBR5 inhibits 137826514 [ERK].
- 137808368 [PQLC2]/137810181 [PQLC2]/137813837 [PQLC2] changes state to L-Arginine.
- VPS11 group (VPS11, VCL1, ATVPS33, EMB2754, VPS41, 137835490 [VPS18]) binds RAB7A group (RAB7A, RABG3D, 137824976 [RAB7A], 137828817 [RAB7A]).

[Genes]
- 137811978: sphingosine kinase 1-like [K04718; EC 2.7.1.91]
- 137832650: sphingosine kinase 1-like isoform X1 [K04718; EC 2.7.1.91]
- 137826514: mitogen-activated protein kinase homolog NTF6-like [K04371; EC 2.7.11.24]
- MKK6 (137838168): mitogen-activated protein kinase kinase 6 [K04368; EC 2.7.12.2]
- 137831685: PWWP domain-containing protein 1-like [K17398; EC 2.1.1.37]
- 137831686: PWWP domain-containing protein 1-like [K17398; EC 2.1.1.37]
- ECA3 (137820504): calcium-transporting ATPase 3, endoplasmic reticulum-type [K05853; EC 7.2.2.10]
- IBR5 (137824212): protein-tyrosine-phosphatase IBR5 [K04459; EC 3.1.3.16, 3.1.3.48]
- ALA3 (137806641): phospholipid-transporting ATPase 3 [K14802; EC 7.6.2.1]
- 137808583: phospholipid-transporting ATPase 1-like [K14802; EC 7.6.2.1]
- 137818697: phospholipid-transporting ATPase 1-like [K14802; EC 7.6.2.1]
- 137827157: phospholipid-transporting ATPase 1-like isoform X1 [K14802; EC 7.6.2.1]
- 137834664: phospholipid-transporting ATPase 1-like [K14802; EC 7.6.2.1]
- 137816145: ALA-interacting subunit 3-like isoform X1 [K26935]
- 137821230: putative ALA-interacting subunit 2 [K26935]
- 137830080: ALA-interacting subunit 3 [K26935]
- 137834977: ALA-interacting subunit 3-like [K26935]
- 137835951: ALA-interacting subunit 5-like isoform X1 [K26935]
- 137806650: rac-like GTP-binding protein RAC13 [K04392]
- 137807843: rac-like GTP-binding protein ARAC8 [K04392]
- RAC6 (137808490): rac-like GTP-binding protein RHO1 [K04392]
- 137810946: rac-like GTP-binding protein RHO1 [K04392]
- 137820178: rac-like GTP-binding protein RAC1 [K04392]
- 137820451: rac-like GTP-binding protein RAC1 [K04392]
- 137821588: rac-like GTP-binding protein ARAC8 isoform X1 [K04392]
- 137831401: rac-like GTP-binding protein RAC2 [K04392]
- 137833277: rac-like GTP-binding protein RAC1 [K04392]
- 137835427: rac-like GTP-binding protein RAC2 isoform X1 [K04392]
- ROP9 (137838097): rac-like GTP-binding protein ARAC7 isoform X1 [K04392]
- CRT3 (137820041): calreticulin-3 [K08057]
- 137823921: calreticulin-3-like isoform X1 [K08057]
- CRT1A (137830074): calreticulin [K08057]
- 137812880: ras-related protein RHN1-like isoform X1 [K07887]
- ARA6 (137829664): ras-related protein RABF1 isoform X1 [K07887]
- 137831638: ras-related protein RHN1 [K07887]
- 137835964: ras-related protein RABF2b-like isoform X1 [K07887]
- 137818247: vacuolar sorting protein 3 [K20177]
- SETH5 (137818303): uncharacterized protein [K20178]
- VPS11 (137818261): vacuolar protein-sorting-associated protein 11 homolog [K20179]
- VCL1 (137831057): protein VACUOLELESS1 [K20180]
- 137835490: vacuolar sorting protein 18 isoform X1 [K20181]
- ATVPS33 (137836063): vacuolar protein-sorting-associated protein 33 homolog [K20182]
- EMB2754 (137810222): vacuolar sorting protein 39 [K20183]
- VPS41 (137827175): vacuolar protein sorting-associated protein 41 homolog [K20184]
- RAB7A (137812421): ras-related protein Rab7 [K07897; EC 3.6.5.2]
- RABG3D (137818168): ras-related protein Rab7 [K07897; EC 3.6.5.2]
- 137824976: ras-related protein Rab7 [K07897; EC 3.6.5.2]
- 137828817: ras-related protein Rab7 [K07897; EC 3.6.5.2]
- 137808368: uncharacterized protein [K23678]
- 137810181: vacuolar lysine transporter YPQ1-like [K23678]
- 137813837: vacuolar lysine transporter YPQ1 [K23678]
- ARGAH1 (137818596): arginase 1, mitochondrial isoform X1 [K01476; EC 3.5.3.1]
- 137821785: ornithine decarboxylase-like [K01581; EC 4.1.1.17]
- 137822719: LOW QUALITY PROTEIN: ornithine decarboxylase-like [K01581; EC 4.1.1.17]
- 137813603: cytochrome b-c1 complex subunit Rieske-4, mitochondrial-like [K00411; EC 7.1.1.8]
- 137837252: cytochrome b-c1 complex subunit Rieske-4, mitochondrial-like [K00411; EC 7.1.1.8]
- 137813703: triacylglycerol lipase 2-like [K01052; EC 3.1.1.13]
- 137823632: triacylglycerol lipase 2-like isoform X1 [K01052; EC 3.1.1.13]
- 137827655: triacylglycerol lipase 1 [K01052; EC 3.1.1.13]
- 137830906: triacylglycerol lipase 2-like [K01052; EC 3.1.1.13]
- 137833016: triacylglycerol lipase 2-like [K01052; EC 3.1.1.13]
